# Lipid metabolism > glycerolipid biosynthesis > phosphatidylcholine > choline homeostasis > phosphocholine phosphatase

Organism: Anthoceros agrestis
Source: MapMan bin assignment (PLAZA 5.0)

Genes assigned to this bin (1):
- AagrBONN_evm.TU.Sc2ySwM_228.4661

Identifier: 5.2.5.5.1
Parent bin: Lipid metabolism > glycerolipid biosynthesis > phosphatidylcholine > choline homeostasis
